Pathway: Pentose phosphate pathway - Candidatus Nanogingivalaceae bacterium JCVI_28_bin.11
KEGG pathway nbj00030
Organism: Candidatus Nanogingivalaceae bacterium JCVI_28_bin.11 (Prokaryotes > Bacteria > Bacteria incertae sedis > unclassified Nanogingivalaceae)
Projected from a reference pathway through KEGG orthologs, so not all of it need apply to this organism.
Only part of this genome's gene assignments is listed here.
Class: Metabolism > Carbohydrate metabolism

[Reactions]
  D-Xylulose 5-phosphate => D-Glyceraldehyde 3-phosphate. D-Xylulose 5-phosphate + Orthophosphate <=> Acetyl phosphate + D-Glyceraldehyde 3-phosphate + H2O (R01621, EC 4.1.2.9). Catalysed by xylulose-5-phosphate/fructose-6-phosphate phosphoketolase: HXK95_003000.
